MRLK3
Organism: Solanum lycopersicum

Receptors in cell-cell communication lists:
1. K4B3K8: listed by PlantPhoneDB; from orthologs
2. K4B7X9: listed by PlantPhoneDB; from orthologs
3. K4BL73: listed by PlantPhoneDB; from orthologs
4. K4CXL8: listed by PlantPhoneDB; from orthologs
5. K4D103: listed by PlantPhoneDB; from orthologs
6. K4DAZ7: listed by PlantPhoneDB; from orthologs
7. MRLK1: listed by PlantPhoneDB; from orthologs
8. MRLK4: listed by PlantPhoneDB; from orthologs